A KEGG organism pathway
Organism: Brevundimonas pondensis (Prokaryotes > Bacteria > Alphaproteobacteria > Brevundimonas)
Derived from the reference map by orthology, which does not show that the pathway is active here.

[Reactions]
- UDP-glucose <=> UDP-glucuronate. UDP-glucose + H2O + 2 NAD+ <=> UDP-glucuronate + 2 NADH + 2 H+ (R00286, EC 1.1.1.22). Catalysed by UDPglucose 6-dehydrogenase: IFE19_14395.
- D-Glucose 1-phosphate => UDP-glucose. UTP + D-Glucose 1-phosphate <=> Diphosphate + UDP-glucose (R00289, EC 2.7.7.9). Catalysed by UTP--glucose-1-phosphate uridylyltransferase: galU (IFE19_17380).
- D-Glucuronate <=> D-Fructuronate (R01482, EC 5.3.1.12). Catalysed by glucuronate isomerase: uxaC (IFE19_04405).
- D-Fructuronate <=> D-Mannonate. D-Mannonate + NAD+ <=> D-Fructuronate + NADH + H+ (R02454, EC 1.1.1.57). Catalysed by fructuronate reductase: IFE19_04410.
- D-Galacturonate <=> D-Tagaturonate (R01983, EC 5.3.1.12). Catalysed by glucuronate isomerase: uxaC.
- D-Xylose => D-Xylonolactone. D-Xylose + NAD+ <=> D-Xylonolactone + NADH + H+ (R01429, EC 1.1.1.175). Catalysed by D-xylose 1-dehydrogenase: IFE19_15310.
- D-Xylonolactone <=> D-Xylonate. D-Xylonolactone + H2O <=> D-Xylonate (R02427, EC 3.1.1.110). Catalysed by xylono-1,5-lactonase: IFE19_15295.
- D-Xylonate <=> 2-Dehydro-3-deoxy-D-xylonate. D-Xylonate <=> 2-Dehydro-3-deoxy-D-xylonate + H2O (R02429, EC 4.2.1.82). Catalysed by xylonate dehydratase: IFE19_15280.
- 2,5-Dioxopentanoate => 2-Oxoglutarate. 2,5-Dioxopentanoate + NAD+ + H2O <=> 2-Oxoglutarate + NADH + H+ (R11768, EC 1.2.1.-). Catalysed by alpha-ketoglutaric semialdehyde dehydrogenase: IFE19_15300.
- 2-Dehydro-3-deoxy-D-gluconate <=> (4S)-4,6-Dihydroxy-2,5-dioxohexanoate. 2-Dehydro-3-deoxy-D-gluconate + NAD+ <=> (4S)-4,6-Dihydroxy-2,5-dioxohexanoate + NADH + H+ (R01542, EC 1.1.1.127). Catalysed by 2-dehydro-3-deoxy-D-gluconate 5-dehydrogenase: kduD (IFE19_04430).
- D-Ribulose 5-phosphate <=> D-Xylulose 5-phosphate (R01529, EC 5.1.3.1). Catalysed by ribulose-phosphate 3-epimerase: IFE19_17165.

This pathway is Pentose and glucuronate interconversions - Brevundimonas pondensis.
KEGG pathway bpon00040
Class: Metabolism > Carbohydrate metabolism
